# External stimuli response > light > UV-A/blue light > phototropin-mediated photoperception > phototropin photoreceptor

Organism: Trochodendron aralioides
Source: MapMan bin assignment (PLAZA 5.0)

Genes assigned to this bin (3):
- TAR381G0168
- TAR623G0204
- TAR376G1082

Identifier: 26.1.2.2.1
Parent bin: External stimuli response > light > UV-A/blue light > phototropin-mediated photoperception
